Non-phosphorylated Entner-Doudoroff pathway in Anaeromicropila herbilytica TB5

Genome GCF_016591975.1 (Clostridia); 3 of 11 orthologous groups present.

- Gdh, Glucose 1-dehydrogenase (COG1063; EC 1.1.1.47): bsdtb5_RS02120 (WP_271714406.1, 375 aa), bsdtb5_RS05575 (WP_271715045.1, 341 aa)
  (1) D-glucose + NADP(+) = D-glucono-1,5-lactone + NADPH + H(+). (2) D-glucose + NAD(+) = D-glucono-1,5-lactone + NADH + H(+)
- GntF, Gluconate kinase (COG1070; EC 2.7.1.12): bsdtb5_RS02230 (WP_271714428.1, 465 aa), bsdtb5_RS17265 (WP_271713215.1, 489 aa)
  D-gluconate + ATP = 6-phospho-D-gluconate + ADP + H(+)
- GarK, Glycerate 2-kinase (COG1929; EC 2.7.1.165): bsdtb5_RS07780 (WP_271716066.1, 380 aa)
  (R)-glycerate + ATP = (2R)-2-phosphoglycerate + ADP + H(+)
Not found in this genome: Gld (COG2303), Gnl (COG3386), GntK (COG3265), Gad (COG4948), CutA (COG1529), CutB (COG1319), CutC (COG2080), GckA (COG2379)
